Protoheme biosynthesis in Monopterus albus

Class: Porphyrin-containing compound metabolism. Proteins placed by automatic annotation (unreviewed entries).

Sub-pathway: protoheme from protoporphyrin-IX
Step 1 of 1: protoporphyrin ferrochelatase (EC 4.98.1.1). Genes: ENSMALG00000000676.1 (A0A3Q3IDH2)
  heme b + 2 H(+) = protoporphyrin IX + Fe(2+) [RHEA:22584]
